A KEGG organism pathway
Organism: Streptomyces yunnanensis (Prokaryotes > Bacteria > Actinomycetota > Streptomyces)
Genes are placed on KEGG's reference pathway by orthology. The organism may not use every step.

[Genes]
- MOV08_21310: single-stranded DNA-binding protein [K03111]
- MOV08_27035: single-stranded DNA-binding protein [K03111]
- recF (MOV08_21460): DNA replication/repair protein RecF [K03629]
- recO (MOV08_27770): DNA repair protein RecO [K03584]
- recR (MOV08_19830): recombination mediator RecR [K06187]
- recA (MOV08_12725): recombinase RecA [K03553]
- polA (MOV08_30410): DNA polymerase I [K02335; EC 2.7.7.7]
- ruvA (MOV08_33220): Holliday junction branch migration protein RuvA [K03550]
- ruvB (MOV08_33225): Holliday junction branch migration DNA helicase RuvB [K03551; EC 5.6.2.4]
- ruvC (MOV08_33215): crossover junction endodeoxyribonuclease RuvC [K01159; EC 3.1.21.10]
- MOV08_13610: DEAD/DEAH box helicase [K03655; EC 5.6.2.4]
- MOV08_26835: ATP-dependent RecD-like DNA helicase [K03581; EC 3.1.11.5]
- dnaE (MOV08_02645): DNA polymerase III subunit alpha [K02337; EC 2.7.7.7]
- dnaE (MOV08_30065): DNA polymerase III subunit alpha [K02337; EC 2.7.7.7]
- dnaN (MOV08_21450): DNA polymerase III subunit beta [K02338; EC 2.7.7.7]
- holA (MOV08_27555): DNA polymerase III subunit delta [K02340; EC 2.7.7.7]
- MOV08_19480: DNA polymerase III subunit delta' [K02341; EC 2.7.7.7]
- MOV08_11485: 3'-5' exonuclease [K02342; EC 2.7.7.7]
- MOV08_31085: DEDDh family exonuclease [K02342; EC 2.7.7.7]
- MOV08_33135: 3'-5' exonuclease [K02342; EC 2.7.7.7]
- MOV08_33450: primosomal protein N' [K04066; EC 5.6.2.4]

This pathway is Homologous recombination - Streptomyces yunnanensis.
KEGG pathway syun03440
Class: Genetic Information Processing > Replication and repair
